# RNA processing > pre-mRNA splicing > U6-associated LSm accessory ribonucleoprotein complex > component LSm2

Organism: Brassica rapa
Source: MapMan bin assignment (PLAZA 5.0)

Genes assigned to this bin (2):
- BraA08t35636Z
- BraA10t42461Z

Identifier: 16.2.3.2
Parent bin: RNA processing > pre-mRNA splicing > U6-associated LSm accessory ribonucleoprotein complex
